EMBL GEMs Idiomarina baltica OS145: Murein Biosynthesis
Organism: Idiomarina baltica OS145
11 reactions and 6 genes.
The model file names no subsystems; reactions are grouped by the subsystem or pathway that their identifiers have in BiGG, VMH, KEGG or MetaCyc, so a group may be only a fragment of its pathway.

1. Murein D,D-carboxypeptidase (murein5p3p) (periplasm), EC 3.4.16.4
   H2O + Two linked disacharide pentapeptide and tripeptide murein units (uncrosslinked, middle of chain) → D-Alanine + Two linked disacharide tetrapeptide and tripeptide murein units (uncrosslinked, middle of chain)  (periplasm)
   Genes: WP_006955186.1

2. Murein polymerizing transglycosylase
   2 Undecaprenyl-diphospho-N-acetylmuramoyl-(N-acetylglucosamine)-L-ala-D-glu-meso-2,6-diaminopimeloyl-D-ala-D-ala [cytosol] → 2 H+ [cytosol] + 2 Undecaprenyl diphosphate [cytosol] + Two linked disacharide pentapeptide murein units (uncrosslinked, middle of chain) [periplasm]
   Genes: WP_006954304.1 or WP_040487609.1 or (WP_006954304.1 and WP_006954882.1) or (WP_006954882.1 and WP_040487609.1)

3. Murein crosslinking transpeptidase 1A:(A2pm->D-ala) (periplasm)
   Two linked disacharide pentapeptide murein units (uncrosslinked, middle of chain) → D-Alanine + Two disacharide linked murein units, pentapeptide crosslinked tetrapeptide (A2pm->D-ala) (middle of chain)  (periplasm)
   Genes: WP_006954304.1 or WP_006955182.1 or WP_006956776.1 or WP_040487609.1

4. Murein D,D-carboxypeptidase (murein5px4p) (periplasm), EC 3.4.16.4
   H2O + Two disacharide linked murein units, pentapeptide crosslinked tetrapeptide (A2pm->D-ala) (middle of chain) → D-Alanine + Two disacharide linked murein units, tetrapeptide corsslinked tetrapeptide (A2pm->D-ala) (middle of chain)  (periplasm)
   Genes: WP_006955186.1

5. Murein crosslinking transpeptidase 1B:(A2pm->A2pm) (periplasm)
   Two linked disacharide pentapeptide murein units (uncrosslinked, middle of chain) → D-Alanyl-D-alanine + Two disacharide linked murein units, pentapeptide corsslinked tripeptide (A2pm->A2pm) (middle of chain)  (periplasm)
   Genes: WP_006954304.1 or WP_040487609.1

6. Murein L,D-carboxypeptidase (murein5px3p) (periplasm), EC 3.4.17.13
   H2O + Two disacharide linked murein units, pentapeptide corsslinked tripeptide (A2pm->A2pm) (middle of chain) → D-Alanyl-D-alanine + Two disacharide linked murein units, tripeptide crosslinked tripeptide (A2pm->A2pm) (middle of chain)  (periplasm)

7. Murein D,D-carboxypeptidase (murein5p5p) (periplasm), EC 3.4.16.4
   H2O + Two linked disacharide pentapeptide murein units (uncrosslinked, middle of chain) → D-Alanine + Two linked disacharide pentapeptide and tetrapeptide murein units (uncrosslinked, middle of chain)  (periplasm)
   Genes: WP_006955186.1

8. Murein D,D-carboxypeptidase (murein5p4p) (periplasm), EC 3.4.16.4
   H2O + Two linked disacharide pentapeptide and tetrapeptide murein units (uncrosslinked, middle of chain) → D-Alanine + Two linked disacharide tetrapeptide murein units (uncrosslinked, middle of chain)  (periplasm)
   Genes: WP_006955186.1

9. Murein polymerizing transglycosylase 2 (three linked units)
   Undecaprenyl-diphospho-N-acetylmuramoyl-(N-acetylglucosamine)-L-ala-D-glu-meso-2,6-diaminopimeloyl-D-ala-D-ala [cytosol] + Two linked disacharide pentapeptide murein units (uncrosslinked, middle of chain) [periplasm] → H+ [cytosol] + Undecaprenyl diphosphate [cytosol] + Three linked disacharide pentapeptide murein units (uncrosslinked, middle of chain) [periplasm]
   Genes: WP_006954304.1 or WP_040487609.1 or (WP_006954304.1 and WP_006954882.1) or (WP_006954882.1 and WP_040487609.1)

10. Murein crosslinking transpeptidase 1A:(A2pm->D-ala) (periplasm)
   Three linked disacharide pentapeptide murein units (uncrosslinked, middle of chain) → 2 D-Alanine + Three disacharide linked murein units (pentapeptide crosslinked tetrapeptide (A2pm->D-ala) tetrapeptide corsslinked tetrapeptide (A2pm->D-ala)) (middle of chain)  (periplasm)
   Genes: WP_006954304.1 or WP_006955182.1 or WP_006956776.1 or WP_040487609.1

11. Murein D,D-carboxypeptidase (murein5px4px4p) (periplasm), EC 3.4.16.4
   H2O + Three disacharide linked murein units (pentapeptide crosslinked tetrapeptide (A2pm->D-ala) tetrapeptide corsslinked tetrapeptide (A2pm->D-ala)) (middle of chain) → D-Alanine + Three disacharide linked murein units (tetrapeptide crosslinked tetrapeptide (A2pm->D-ala) & tetrapeptide corsslinked tetrapeptide (A2pm->D-ala)) (middle of chain)  (periplasm)
   Genes: WP_006955186.1

Genes: WP_006954304.1, WP_006955182.1, WP_006956776.1, WP_040487609.1, WP_006955186.1, WP_006954882.1